UDP-alpha-D-xylose biosynthesis in Rhizosphaericola mali

Class: Nucleotide-sugar biosynthesis. Proteins placed by automatic annotation (unreviewed entries).

Other members. Genes: E0W69_004650 (A0A5P2G2C6)
